Phospholipid metabolism in Paenibacillus graminis

Class: Lipid metabolism. Proteins placed by automatic annotation (unreviewed entries).

Member: acyl phosphate:glycerol-3-phosphate acyltransferase (EC 2.3.1.275). Genes: plsY (PGRAT_20955, A0A089MEE0)
  an acyl phosphate + sn-glycerol 3-phosphate = a 1-acyl-sn-glycero-3-phosphate + phosphate [RHEA:34075]
Member: phosphate acyltransferase (EC 2.3.1.274). Genes: plsX (PGRAT_14645, A0A089M648)
  a fatty acyl-[ACP] + phosphate = an acyl phosphate + holo-[ACP] [RHEA:42292]
